Pathway: Folate biosynthesis - Halobacillus halophilus
KEGG pathway hhd00790
Organism: Halobacillus halophilus (Prokaryotes > Bacteria > Bacilli > Halobacillus)
Derived from the reference map by orthology, which does not show that the pathway is active here.
Class: Metabolism > Metabolism of cofactors and vitamins

Tetrahydrofolate biosynthesis, GTP => THF (module M00126, complete in this genome)
1) GTP => Formamidopyrimidine nucleoside triphosphate. GTP + H2O <=> Formamidopyrimidine nucleoside triphosphate (R00428, EC 3.5.4.16). Catalysed by GTP cyclohydrolase IB: yciA (HBHAL_3155).
2) Formamidopyrimidine nucleoside triphosphate => 2,5-Diaminopyrimidine nucleoside triphosphate. Formamidopyrimidine nucleoside triphosphate + H2O <=> 2,5-Diaminopyrimidine nucleoside triphosphate + Formate (R05046, EC 3.5.4.16). Catalysed by GTP cyclohydrolase IB: yciA.
3) 2,5-Diaminopyrimidine nucleoside triphosphate <=> 2,5-Diamino-6-(5'-triphosphoryl-3',4'-trihydroxy-2'-oxopentyl)-amino-4-oxopyrimidine (R05048, EC 3.5.4.16). Catalysed by GTP cyclohydrolase IB: yciA.
4) 2,5-Diamino-6-(5'-triphosphoryl-3',4'-trihydroxy-2'-oxopentyl)-amino-4-oxopyrimidine => 7,8-Dihydroneopterin 3'-triphosphate. 7,8-Dihydroneopterin 3'-triphosphate + H2O <=> 2,5-Diamino-6-(5'-triphosphoryl-3',4'-trihydroxy-2'-oxopentyl)-amino-4-oxopyrimidine (R04639, EC 3.5.4.16). Catalysed by GTP cyclohydrolase IB: yciA.
5) 7,8-Dihydroneopterin 3'-triphosphate => Dihydroneopterin phosphate. Reaction R04638. No gene is listed for this step.
6) Dihydroneopterin phosphate => 7,8-Dihydroneopterin. Reaction R04621. No gene is listed for this step.
- Alternative to steps 5-6: 7,8-Dihydroneopterin 3'-triphosphate => 7,8-Dihydroneopterin. 7,8-Dihydroneopterin 3'-triphosphate + 3 H2O <=> 7,8-Dihydroneopterin + 3 Orthophosphate (R04620, EC 3.1.3.1). Catalysed by alkaline phosphatase: phoB (HBHAL_1557).
7) 7,8-Dihydroneopterin => 6-(Hydroxymethyl)-7,8-dihydropterin. 7,8-Dihydroneopterin <=> Glycolaldehyde + 6-(Hydroxymethyl)-7,8-dihydropterin (R03504, EC 4.1.2.25). Catalysed by 7,8-dihydroneopterin aldolase/epimerase/oxygenase: folB (HBHAL_1092).
8) 6-(Hydroxymethyl)-7,8-dihydropterin => 6-Hydroxymethyl-7,8-dihydropterin diphosphate. ATP + 6-(Hydroxymethyl)-7,8-dihydropterin <=> AMP + 6-Hydroxymethyl-7,8-dihydropterin diphosphate (R03503, EC 2.7.6.3). Catalysed by 2-amino-4-hydroxy-6-hydroxymethyldihydropteridine diphosphokinase: folK (HBHAL_1093).
9) From the product of step 7: 6-(Hydroxymethyl)-7,8-dihydropterin => Dihydropteroate. 6-(Hydroxymethyl)-7,8-dihydropterin + 4-Aminobenzoate <=> Dihydropteroate + H2O (R03066, EC 2.5.1.15). Catalysed by dihydropteroate synthase: folP (HBHAL_1091).
10) From the product of step 8: 6-Hydroxymethyl-7,8-dihydropterin diphosphate => Dihydropteroate. 6-Hydroxymethyl-7,8-dihydropterin diphosphate + 4-Aminobenzoate <=> Diphosphate + Dihydropteroate (R03067, EC 2.5.1.15). Catalysed by dihydropteroate synthase: folP.
11) Dihydropteroate => Dihydrofolate. ATP + Dihydropteroate + L-Glutamate <=> ADP + Orthophosphate + Dihydrofolate (R02237, EC 6.3.2.12, 6.3.2.17). Catalysed by dihydrofolate synthase / folylpolyglutamate synthase: HBHAL_3672.
12) Dihydrofolate <=> Tetrahydrofolate. Tetrahydrofolate + NAD+ <=> Dihydrofolate + NADH + H+ (R00936, EC 1.5.1.3). Catalysed by dihydrofolate reductase: HBHAL_3221. Alternatively: Tetrahydrofolate + NADP+ <=> Dihydrofolate + NADPH + H+ (R00939, EC 1.5.1.3). Catalysed by dihydrofolate reductase: HBHAL_3221.

PreQ1 biosynthesis, GTP => 7-Aminomethyl-7-deazaguanine (module M00988, complete in this genome)
1) GTP => Formamidopyrimidine nucleoside triphosphate. Reaction R00428 (yciA), as in step 1 of module M00126.
2) Formamidopyrimidine nucleoside triphosphate => 2,5-Diaminopyrimidine nucleoside triphosphate. Reaction R05046 (yciA), as in step 2 of module M00126.
3) 2,5-Diaminopyrimidine nucleoside triphosphate => 2,5-Diamino-6-(5'-triphosphoryl-3',4'-trihydroxy-2'-oxopentyl)-amino-4-oxopyrimidine. Reaction R05048 (yciA), as in step 3 of module M00126.
4) 2,5-Diamino-6-(5'-triphosphoryl-3',4'-trihydroxy-2'-oxopentyl)-amino-4-oxopyrimidine => 7,8-Dihydroneopterin 3'-triphosphate. Reaction R04639 (yciA), as in step 4 of module M00126.
5) 7,8-Dihydroneopterin 3'-triphosphate => 6-Carboxy-5,6,7,8-tetrahydropterin. 7,8-Dihydroneopterin 3'-triphosphate + H2O <=> 6-Carboxy-5,6,7,8-tetrahydropterin + Acetaldehyde + Triphosphate (R09959, EC 4.1.2.50). Catalysed by 6-pyruvoyltetrahydropterin/6-carboxytetrahydropterin synthase: ygcM (HBHAL_2009).
6) 6-Carboxy-5,6,7,8-tetrahydropterin => 7-Carboxy-7-carbaguanine. 6-Carboxy-5,6,7,8-tetrahydropterin <=> 7-Carboxy-7-carbaguanine + Ammonia (R10002, EC 4.3.99.3). Catalysed by 7-carboxy-7-deazaguanine synthase: queE (HBHAL_2008).
7) 7-Carboxy-7-carbaguanine => 7-Cyano-7-carbaguanine. 2 ATP + Ammonia + 7-Carboxy-7-carbaguanine <=> 2 AMP + 2 Diphosphate + 7-Cyano-7-carbaguanine (R09978, EC 6.3.4.20). Catalysed by 7-cyano-7-deazaguanine synthase: queC (HBHAL_2010).
8) 7-Cyano-7-carbaguanine => 7-Aminomethyl-7-carbaguanine. 7-Aminomethyl-7-carbaguanine + 2 NADP+ <=> 7-Cyano-7-carbaguanine + 2 NADPH + 2 H+ (R07605, EC 1.7.1.13). Catalysed by 7-cyano-7-deazaguanine reductase: HBHAL_1027.

Molybdenum cofactor biosynthesis, GTP => molybdenum cofactor (module M00880, complete in this genome)
1) GTP => (8S)-3',8-Cyclo-7,8-dihydroguanosine 5'-triphosphate. GTP + S-Adenosyl-L-methionine + Reduced acceptor <=> (8S)-3',8-Cyclo-7,8-dihydroguanosine 5'-triphosphate + 5'-Deoxyadenosine + L-Methionine + Acceptor (R09394, EC 4.1.99.22). Catalysed by GTP 3',8-cyclase: moaA (HBHAL_2754).
2) (8S)-3',8-Cyclo-7,8-dihydroguanosine 5'-triphosphate => Precursor Z. (8S)-3',8-Cyclo-7,8-dihydroguanosine 5'-triphosphate + H2O <=> Precursor Z + Diphosphate (R11372, EC 4.6.1.17). Catalysed by cyclic pyranopterin monophosphate synthase: moaC (HBHAL_1414).
3) Precursor Z => Molybdopterin. Precursor Z + 2 Thiocarboxy-[sulfur-carrier protein] <=> Molybdopterin + 2 Sulfur-carrier protein (R09395, EC 2.8.1.12). Catalysed by molybdopterin synthase catalytic subunit: moaE (HBHAL_2287).
4) Molybdopterin => Adenylated molybdopterin. ATP + Molybdopterin <=> Diphosphate + Adenylated molybdopterin (R09726, EC 2.7.7.75). Catalysed by molybdopterin adenylyltransferase: moaB (HBHAL_3786).
5) Adenylated molybdopterin => Molybdoenzyme molybdenum cofactor. Adenylated molybdopterin + Molybdate <=> Molybdoenzyme molybdenum cofactor + AMP + H2O (R09735, EC 2.10.1.1). Catalysed by molybdopterin molybdotransferase: moeA (HBHAL_2753).

Further reactions
- GTP => 2,5-Diamino-6-(5-phospho-D-ribosylamino)pyrimidin-4(3H)-one. GTP + 4 H2O <=> Formate + 2,5-Diamino-6-(5-phospho-D-ribosylamino)pyrimidin-4(3H)-one + 2 Orthophosphate (R00425, EC 3.5.4.25). Catalysed by 3,4-dihydroxy 2-butanone 4-phosphate synthase / GTP cyclohydrolase II: ribA (HBHAL_4679).
- 7,8-Dihydroneopterin 3'-triphosphate => 6-Pyruvoyltetrahydropterin. 7,8-Dihydroneopterin 3'-triphosphate <=> 6-Pyruvoyltetrahydropterin + Triphosphate (R04286, EC 4.2.3.12). Catalysed by 6-pyruvoyltetrahydropterin/6-carboxytetrahydropterin synthase: ygcM.
- 7,8-Dihydroneopterin => 7,8-Dihydroxanthopterin. 7,8-Dihydroneopterin + Oxygen <=> 7,8-Dihydroxanthopterin + Formate + Glycolaldehyde (R11037, EC 1.13.11.81). Catalysed by 7,8-dihydroneopterin aldolase/epimerase/oxygenase: folB.
- 7,8-Dihydroneopterin <=> 7,8-Dihydromonapterin (R11073, EC 5.1.99.8). Catalysed by 7,8-dihydroneopterin aldolase/epimerase/oxygenase: folB.
- Dihydrofolate <=> Folate. Dihydrofolate + NAD+ <=> Folate + NADH + H+ (R02235, EC 1.5.1.3). Catalysed by dihydrofolate reductase: HBHAL_3221.
- Folate => Tetrahydrofolate. Tetrahydrofolate + 2 NAD+ <=> Folate + 2 NADH + 2 H+ (R00937, EC 1.5.1.3). Catalysed by dihydrofolate reductase: HBHAL_3221.
- Tetrahydrofolate <=> THF-L-glutamate. ATP + Tetrahydrofolate + L-Glutamate <=> ADP + Orthophosphate + THF-L-glutamate (R00942, EC 6.3.2.17). Catalysed by dihydrofolate synthase / folylpolyglutamate synthase: HBHAL_3672.
- Folate => Tetrahydrofolate. Tetrahydrofolate + 2 NADP+ <=> Folate + 2 NADPH + 2 H+ (R00940, EC 1.5.1.3). Catalysed by dihydrofolate reductase: HBHAL_3221.
- Dihydrofolate <=> Folate. Dihydrofolate + NADP+ <=> Folate + NADPH + H+ (R02236, EC 1.5.1.3). Catalysed by dihydrofolate reductase: HBHAL_3221.
- 4a-Hydroxytetrahydrobiopterin => Dihydrobiopterin. 4a-Hydroxytetrahydrobiopterin <=> Dihydrobiopterin + H2O (R04734, EC 4.2.1.96). Catalysed by 4a-hydroxytetrahydrobiopterin dehydratase: dcoH (HBHAL_1891).
- 7,8-Dihydrobiopterin => Tetrahydrobiopterin. Tetrahydrobiopterin + NADP+ <=> 7,8-Dihydrobiopterin + NADPH + H+ (R11765, EC 1.5.1.3). Catalysed by dihydrofolate reductase: HBHAL_3221.
- Molybdoenzyme molybdenum cofactor => Guanylyl molybdenum cofactor. Molybdoenzyme molybdenum cofactor + GTP <=> Guanylyl molybdenum cofactor + Diphosphate (R11581, EC 2.7.7.77). Catalysed by molybdenum cofactor guanylyltransferase: mobA (HBHAL_3220).
- Chorismate => 4-Amino-4-deoxychorismate. Chorismate + L-Glutamine <=> 4-Amino-4-deoxychorismate + L-Glutamate (R01716, EC 2.6.1.85). Catalysed by para-aminobenzoate synthetase component II: trpG2 (HBHAL_4861); para-aminobenzoate synthetase / 4-amino-4-deoxychorismate lyase: pabB (HBHAL_4860).
- 4-Amino-4-deoxychorismate => 4-Aminobenzoate. 4-Amino-4-deoxychorismate <=> 4-Aminobenzoate + Pyruvate (R05553, EC 4.1.3.38). Catalysed by para-aminobenzoate synthetase / 4-amino-4-deoxychorismate lyase: pabB.
- Chorismate => 4-Amino-4-deoxychorismate. Chorismate + 2 L-Glutamine + H2O <=> 4-Amino-4-deoxychorismate + 2 L-Glutamate + Ammonia (R12939, EC 2.6.1.123). Catalysed by 4-amino-4-deoxychorismate synthase (2-amino-4-deoxychorismate-forming) component II: trpG1 (HBHAL_1942).
- THF-polyglutamate <=> THF-polyglutamate. ATP + THF-polyglutamate(n) + L-Glutamate <=> ADP + Orthophosphate + THF-polyglutamate(n+1) (R04241, EC 6.3.2.17). Catalysed by dihydrofolate synthase / folylpolyglutamate synthase: HBHAL_3672.

Modules complete in this genome
- Tetrahydrofolate biosynthesis, GTP => THF (M00126)
- Molybdenum cofactor biosynthesis, GTP => molybdenum cofactor (M00880)
- PreQ1 biosynthesis, GTP => 7-Aminomethyl-7-deazaguanine (M00988)
